# Multi-process regulation > UPR (Unfolded Protein Response) signalling > S1P/S2P-bZIP17/28 pathway > regulatory co-chaperone (BAG7)

Organism: Aquilegia oxysepala
Source: MapMan bin assignment (PLAZA 5.0)

Genes assigned to this bin (1):
- Aqoxy7G00728

Identifier: 27.11.2.4
Parent bin: Multi-process regulation > UPR (Unfolded Protein Response) signalling > S1P/S2P-bZIP17/28 pathway
